Regulation by c-FLIP

Organism: Bos taurus
Source: Reactome R-BTA-3371378; GO: regulation of extrinsic apoptotic signaling pathway via death domain receptors (GO:1902041)

Inferred computationally, by protein orthology, from the curated human pathway; names of forms and residue numbers follow that pathway's proteins.

Part of: Ligand-dependent caspase activation

PMID: 21235526, 9217161, 9880531, 19416807, 9208847, 21324892, 9228018, 20876774, 15701649, 20696707

Steps in order:

Step 1. FLIP(L) and procaspase-8 form heterodimer in TRAIL signaling
TNFSF10:TNFRSF10A,B:FADD:CASP8(1-479) [plasma membrane] + CASP8(1-480) [cytosol] -> TNFSF10:TNFRSF10A,B:FADD:CASP8(1-479):CFLAR [plasma membrane]
Where:
  TNFSF10:TNFRSF10A,B:FADD:CASP8(1-479) = complex of CASP8(1-479), TNFSF10:TNFRSF10A,B:FADD
  TNFSF10:TNFRSF10A,B:FADD = complex of TNFSF10:TNFRSF10A,B Trimer, 2 FADD
  TNFSF10:TNFRSF10A,B Trimer = complex of 3 TNFSF10:TNFRSF10A,B
  TNFSF10:TNFRSF10A,B = complex of TNFSF10 homologue E1BE56, Ghost homologue of TNFRSF10A,TNFRSF10B
  TNFSF10:TNFRSF10A,B:FADD:CASP8(1-479):CFLAR = complex of CASP8(1-479), CASP8(1-480), TNFSF10:TNFRSF10A,B:FADD
PMID: 20951169, 9880531, 11384965, 12861043, 12520089, 11463813, 15760909, 11359904, 15209560
Followed by: step 4

Step 2. FLIP(L) and procaspase-8 form heterodimer in FasL/CD95 signaling
FASL:FAS trimer:FADD:CASP8(1-479) [plasma membrane] + CASP8(1-480) [cytosol] -> FASL:FAS Receptor Trimer:FADD:pro-Caspase-8:FLIP(L) [plasma membrane]
Where:
  FASL:FAS trimer:FADD:CASP8(1-479) = complex of CASP8(1-479), FASL:FAS Receptor Trimer:FADD
  FASL:FAS Receptor Trimer:FADD = complex of 2 FADD, FASL:FAS Receptor Trimer
  FASL:FAS Receptor Trimer = complex of 3 FASL:FAS Receptor monomer
  FASL:FAS Receptor monomer = complex of FASLG(1-281), FAS
  FASL:FAS Receptor Trimer:FADD:pro-Caspase-8:FLIP(L) = complex of CASP8(1-479), FASL:FAS Receptor Trimer:FADD, CASP8(1-480)
PMID: 15289496, 12110583, 11384965, 12861043, 11463813, 21324892, 11359904, 12215447, 20696707, 15209560
Follows, from another pathway: FASL:FAS Receptor Trimer:FADD complex binds pro-Caspase-8 (in FasL/ CD95L signaling)
Followed by: step 4

Step 3. FLIP(L) and procaspase-8 form heterodimer in TNF signaling
CASP8(1-479) + CASP8(1-480) + TRADD:TRAF2:RIPK1:FADD -> TRADD:TRAF2:RIP1:FADD:procaspase-8:FLIP(L)
Location: cytosol
Inhibitors (-): K63polyUb-CFLAR(1-480) (CASP8)
Where:
  TRADD:TRAF2:RIPK1:FADD = complex of 2 FADD, TRAF2:TRADD:RIPK1
  TRAF2:TRADD:RIPK1 = complex of 3 TRADD, RIPK1, 3 TRAF2
  TRADD:TRAF2:RIP1:FADD:procaspase-8:FLIP(L) = complex of CASP8(1-479), CASP8(1-480), TRADD:TRAF2:RIPK1:FADD
  K63polyUb-CFLAR(1-480) (CASP8): with ubiquitinylated lysine at 460, ubiquitinylated lysine at 462, ubiquitinylated lysine at 473, ubiquitinylated lysine at 474
PMID: 20951169, 24577104, 12861043, 19416807, 11463813, 12620240, 26494467, 27746017, 26990987, 15209560, 12887920, 18838202, 20218968, 28462525, 11359904, 18256533
Follows, from another pathway: TRADD:TRAF2:RIP1 binds FADD (in TNFR1-induced proapoptotic signaling)
Followed by: step 4
Leads on, in another pathway, to: Caspase-8 and FLIP(L) processing at TNFR signaling complex (in Regulation of TNFR1 signaling)

Step 4. Caspase-8 and FLIP(L) processing at DISC
DISC:procaspase-8:FLIP(L) [plasma membrane] -> DISC:p43/p41CASP8:p43 FLIP(L) [plasma membrane] + CASP8(377-480) [cytosol]
Catalyst: active caspase-8 [cytosol], cysteine-type endopeptidase activity (active unit: Caspase-8 dimer) (EC 3.4.22.-)
Where:
  DISC:procaspase-8:FLIP(L) = complex of CASP8(1-480), DISC:procaspase-8
  DISC:procaspase-8 = complex of DISC, CASP8(1-479)
  DISC = any of FASL:FAS Receptor Trimer:FADD, TRADD:TRAF2:RIPK1:FADD
  DISC:p43/p41CASP8:p43 FLIP(L) = complex of DISC, CASP8(1-376), CASP8(1-374)
  active caspase-8 = complex of 2 Caspase-8 dimer
  Caspase-8 dimer = complex of CASP8(217-374), CASP8(385-479)
PMID: 21235526, 12110583, 10837247, 9217161, 19416807, 19278658, 15024054, 20696707

Genes (8): CASP8, E1BE56, FADD, FAS, FASLG, RIPK1, TRADD, TRAF2